Nicotinate and nicotinamide metabolism - Pandoraea fibrosis
KEGG pathway pfib00760
Organism: Pandoraea fibrosis (Prokaryotes > Bacteria > Betaproteobacteria > Pandoraea)
The steps and any description are KEGG's general ones. This genome's genes are matched to them by orthology.
Class: Metabolism > Metabolism of cofactors and vitamins

NAD biosynthesis, aspartate => quinolinate => NAD (module M00115, complete in this genome)
1. L-Aspartate => Iminoaspartate. L-Aspartate + Oxygen <=> Iminoaspartate + Hydrogen peroxide (R00481, EC 1.4.3.16). Catalysed by L-aspartate oxidase: nadB (PI93_008805). Alternatively: L-Aspartate + NAD+ <=> Iminoaspartate + NADH + H+ (R07410, EC 1.4.1.21). Catalysed by aspartate dehydrogenase: PI93_011780, PI93_022255. Alternatively: L-Aspartate + NADP+ <=> Iminoaspartate + NADPH + H+ (R07407, EC 1.4.1.21). Catalysed by aspartate dehydrogenase: PI93_011780, PI93_022255.
2. Iminoaspartate => Quinolinate. Quinolinate + 2 H2O + Orthophosphate <=> Iminoaspartate + Glycerone phosphate (R04292, EC 2.5.1.72). Catalysed by quinolinate synthase: nadA (PI93_008795).
3. Quinolinate => Nicotinate D-ribonucleotide. Nicotinate D-ribonucleotide + Diphosphate + CO2 <=> Quinolinate + 5-Phospho-alpha-D-ribose 1-diphosphate (R03348, EC 2.4.2.19). Catalysed by nicotinate-nucleotide pyrophosphorylase (carboxylating): PI93_008800.
4. Nicotinate D-ribonucleotide <=> Deamino-NAD+. ATP + Nicotinate D-ribonucleotide <=> Diphosphate + Deamino-NAD+ (R03005, EC 2.7.7.18). Catalysed by nicotinate-nucleotide adenylyltransferase: PI93_009240.
5. Deamino-NAD+ => NAD+. ATP + Deamino-NAD+ + L-Glutamine + H2O <=> AMP + Diphosphate + NAD+ + L-Glutamate (R00257, EC 6.3.5.1). Catalysed by NAD+ synthase (glutamine-hydrolysing): PI93_021560.

Further reactions
2,5-Dihydroxypyridine => N-Formylmaleamic acid. 2,5-Dihydroxypyridine + Oxygen <=> N-Formylmaleamic acid (R09125, EC 1.13.11.9). Catalysed by 2,5-dihydroxypyridine 5,6-dioxygenase: PI93_010200.
Maleic acid <=> Fumarate (R01087, EC 5.2.1.1). Catalysed by maleate isomerase: PI93_012635.
Succinate semialdehyde => Succinate. Succinate semialdehyde + NAD+ + H2O <=> Succinate + NADH + H+ (R00713, EC 1.2.1.16). Catalysed by succinate-semialdehyde dehydrogenase / glutarate-semialdehyde dehydrogenase: PI93_010475, PI93_008165, PI93_018155, PI93_022540.
Succinate semialdehyde => Succinate. Succinate semialdehyde + NADP+ + H2O <=> Succinate + NADPH + H+ (R00714, EC 1.2.1.16, 1.2.1.79). Catalysed by succinate-semialdehyde dehydrogenase / glutarate-semialdehyde dehydrogenase: PI93_010475, PI93_008165, PI93_018155, PI93_022540.
Nicotinate D-ribonucleotide <=> Nicotinate. Nicotinate D-ribonucleotide + Diphosphate + ADP + Orthophosphate <=> Nicotinate + 5-Phospho-alpha-D-ribose 1-diphosphate + ATP + H2O + H+ (R01724, EC 6.3.4.21). Catalysed by nicotinate phosphoribosyltransferase: pncB (PI93_007715).
Nicotinate D-ribonucleotide => Nicotinate D-ribonucleoside. Nicotinate D-ribonucleotide + H2O <=> Nicotinate D-ribonucleoside + Orthophosphate (R03346, EC 3.1.3.5). Catalysed by 5'-nucleotidase: PI93_003895; 5'/3'-nucleotidase: surE (PI93_017825).
Nicotinamide => Nicotinate. Nicotinamide + H2O <=> Nicotinate + Ammonia (R01268, EC 3.5.1.19). Catalysed by nicotinamidase/pyrazinamidase: pncA (PI93_014325).
Nicotinamide D-ribonucleotide <=> NAD+. ATP + Nicotinamide D-ribonucleotide <=> Diphosphate + NAD+ (R00137, EC 2.7.7.18). Catalysed by nicotinate-nucleotide adenylyltransferase: PI93_009240.
NAD+ => NADP+. ATP + NAD+ <=> ADP + NADP+ (R00104, EC 2.7.1.23). Catalysed by NAD+ kinase: PI93_008325.
NAD+ <=> NADP+. NADPH + NAD+ + H+ <=> NADP+ + NADH + H+ (R13176, EC 7.1.1.1). Catalysed by proton-translocating NAD(P)+ transhydrogenase subunit alpha: PI93_004215, PI93_004220, PI93_020000, PI93_020005; proton-translocating NAD(P)+ transhydrogenase subunit beta: PI93_004210, PI93_019995.
Nicotinamide D-ribonucleotide => Nicotinate D-ribonucleotide. Nicotinamide D-ribonucleotide + H2O <=> Nicotinate D-ribonucleotide + Ammonia (R02322, EC 3.5.1.42). Catalysed by nicotinamide-nucleotide amidase: PI93_006575.
Nicotinamide D-ribonucleotide => Nicotinamide-beta-riboside. Nicotinamide D-ribonucleotide + H2O <=> Nicotinamide-beta-riboside + Orthophosphate (R02323, EC 3.1.3.5). Catalysed by 5'-nucleotidase: PI93_003895; 5'/3'-nucleotidase: surE.

Modules complete in this genome
NAD biosynthesis, aspartate => quinolinate => NAD (M00115)
